MapMan bin: Photosynthesis > photophosphorylation > ATP synthase complex > membrane CF0 subcomplex > subunit a
Species: Pisum sativum
Database: MapMan bin assignment (PLAZA 5.0)
Identifier: 1.1.9.1.1
Parent bin: Photosynthesis > photophosphorylation > ATP synthase complex > membrane CF0 subcomplex

Genes assigned to this bin (11):
Psat2g044440 Psat0s3650g0160 Psat0s2754g0240 Psat7g038960 Psat0s2961g0080 Psat0s1586g0120 Psat0s2288g0040 Psat5g134680 Psat6g219400 Psat7g033680 Psat1g003880
